Pathway: Pinene, camphor and geraniol degradation - Microbacterium lushaniae
KEGG pathway mlz00907
Organism: Microbacterium lushaniae (Prokaryotes > Bacteria > Actinomycetota > Microbacterium)
Derived from the reference map by orthology, which does not show that the pathway is active here.
Class: Metabolism > Metabolism of terpenoids and polyketides

Reactions:
* 7-Methyl-3-oxo-6-octenoyl-CoA => 5-Methylhex-4-enoyl-CoA. 7-Methyl-3-oxo-6-octenoyl-CoA + CoA <=> 5-Methylhex-4-enoyl-CoA + Acetyl-CoA (R08091, EC 2.3.1.16). Catalysed by acetyl-CoA acyltransferase: F6J85_08710.
* (2E)-5-Methylhexa-2,4-dienoyl-CoA => 3-Hydroxy-5-methylhex-4-enoyl-CoA. (2E)-5-Methylhexa-2,4-dienoyl-CoA + H2O <=> 3-Hydroxy-5-methylhex-4-enoyl-CoA (R08093, EC 4.2.1.17). Catalysed by enoyl-CoA hydratase: F6J85_15920.
* 5-Methyl-3-oxo-4-hexenoyl-CoA => 3-Methylcrotonyl-CoA. 5-Methyl-3-oxo-4-hexenoyl-CoA + CoA <=> 3-Methylcrotonyl-CoA + Acetyl-CoA (R08095, EC 2.3.1.16). Catalysed by acetyl-CoA acyltransferase: F6J85_08710.
* cis-2-Methyl-5-isopropylhexa-2,5-dienoyl-CoA => 3-Hydroxy-2,6-dimethyl-5-methylene-heptanoyl-CoA. cis-2-Methyl-5-isopropylhexa-2,5-dienoyl-CoA + H2O <=> 3-Hydroxy-2,6-dimethyl-5-methylene-heptanoyl-CoA (R06411, EC 4.2.1.17). Catalysed by enoyl-CoA hydratase: F6J85_15920.
* trans-2-Methyl-5-isopropylhexa-2,5-dienoyl-CoA => 3-Hydroxy-2,6-dimethyl-5-methylene-heptanoyl-CoA. trans-2-Methyl-5-isopropylhexa-2,5-dienoyl-CoA + H2O <=> 3-Hydroxy-2,6-dimethyl-5-methylene-heptanoyl-CoA (R06412, EC 4.2.1.17). Catalysed by enoyl-CoA hydratase: F6J85_15920.
* Links (R)-(+)-Citronellal and Citronellate. (R)-(+)-Citronellal + NAD+ + H2O <=> Citronellate + NADH + H+ (R08087, EC 1.2.1.-). Catalysed by citronellol/citronellal dehydrogenase: F6J85_16045.
* Links (S)-(-)-Citronellal and Citronellate. (S)-(-)-Citronellal + NAD+ + H2O <=> Citronellate + NADH + H+ (R08096, EC 1.2.1.-). Catalysed by citronellol/citronellal dehydrogenase: F6J85_16045.
* Links beta-Citronellol and (R)-(+)-Citronellal. beta-Citronellol + NAD+ <=> (R)-(+)-Citronellal + NADH + H+ (R10125, EC 1.1.1.-). Catalysed by citronellol/citronellal dehydrogenase: F6J85_16045.
* Links (-)-Citronellol and (S)-(-)-Citronellal. (-)-Citronellol + NAD+ <=> (S)-(-)-Citronellal + NADH + H+ (R10126, EC 1.1.1.-). Catalysed by citronellol/citronellal dehydrogenase: F6J85_16045.
